# RIG-I-like receptor signaling pathway - Pseudopodoces humilis (Tibetan ground-tit)
KEGG pathway phi04622
Organism: Pseudopodoces humilis (Tibetan ground-tit) (Eukaryotes > Animals > Birds > Passeriformes)
Genes are placed on KEGG's reference pathway by orthology. The organism may not use every step.
Class: Organismal Systems > Immune system

## Interactions and regulation (reference wiring, genes placed by orthology)
- Key: -> activation, -| inhibition, => induced expression, =| repressed expression, --- binding, -+- dissociation, ..> indirect effect, -/- lost interaction, ... state change.
- TRIM25/106628212 [TRIM25] -> RIGI (ubiquitination)
- RIGI -> MAVS
- MAVS --- TRAF3; TRADD; TRAF2; TRAF6
- TRADD --- TRAF3; TANK; the complex of FADD + RIPK1
- TRAF3 --- TANK
- TRAF2 -> MAP3K7
- MAP3K7 -> NFKB1/RELA; MAPK11 group (MAPK11, MAPK12, MAPK13, MAPK14) (indirect effect)
- NFKB1/RELA => IFNK/LOC102105799; 102110728 [IFNB] group (102110728 [IFNB], LOC106628561, LOC106628562, LOC106628563, LOC106628564); 102107861 [IL8]/102108052 [IL8]/102111480 [IL8]; IL12B/102100519 [IL12B]
- TRAF6 -> MAP3K1
- MAP3K1 -> NFKB1/RELA; MAPK10/MAPK9/MAPK8; MAPK11 group (indirect effect)
- CYLD/102100766 [CYLD] -| RIGI
- the complex of ATG5 + ATG12 --- RIGI; MAVS
- STING1 --- MAVS
- SIKE1 -| IKBKE
- DDX3X --- TBK1
- ADAR -| RNA
- DHX58 -| RIGI
- DHX58 -> IFIH1
- IFIH1 -> MAVS
- TKFC -| IFIH1
- ZNFX1 -> MAVS
- NLRX1 -| MAVS
- OTUD5 -| TRAF3
- the complex of TANK + AZI2 + TBKBP1 -> 102113899 [IKBKG]
- the complex of IKBKE + TBK1 + 102113899 [IKBKG] -> IRF7 (phosphorylation)
- IRF7 => IFNK/LOC102105799; 102110728 [IFNB] group
- FADD -> the complex of LOC102110759 + CASP10
- the complex of LOC102110759 + CASP10 -> the complex of CHUK + IKBKB + 102113899 [IKBKG] (indirect effect)
- IKBKB phosphorylates NFKBIB/NFKBIA
- NFKBIB/NFKBIA -+- NFKB1/RELA

## Genes
- TKFC (102109793): bifunctional ATP-dependent dihydroxyacetone kinase\/FAD-AMP lyase (cyclizing) [K00863; EC 2.7.1.28, 2.7.1.29, 4.6.1.15]
- FADD (102102219): FAS-associated death domain protein [K02373]
- NFKB1 (102106412): nuclear factor NF-kappa-B p105 subunit [K02580]
- NFKBIB (102100944): NF-kappa-B inhibitor beta [K02581]
- RIPK1 (102112432): receptor-interacting serine/threonine-protein kinase 1 isoform X1 [K02861; EC 2.7.11.1]
- TRADD (102102693): tumor necrosis factor receptor type 1-associated DEATH domain protein [K03171]
- TRAF2 (102106384): TNF receptor-associated factor 2 isoform X4 [K03173; EC 2.3.2.27]
- TRAF3 (102110443): TNF receptor-associated factor 3 [K03174]
- TRAF6 (102105183): TNF receptor-associated factor 6 [K03175; EC 2.3.2.27]
- LOC102110759 (102110759): uncharacterized protein LOC102110759 [K04398; EC 3.4.22.61]
- CASP10 (102103849): caspase-10 [K04400; EC 3.4.22.63]
- MAP3K1 (102103765): mitogen-activated protein kinase kinase kinase 1 [K04416; EC 2.7.11.25]
- MAP3K7 (102107403): mitogen-activated protein kinase kinase kinase 7 isoform X1 [K04427; EC 2.7.11.25]
- MAPK10 (102099159): mitogen-activated protein kinase 10 isoform X2 [K04440; EC 2.7.11.24]
- MAPK9 (102106744): mitogen-activated protein kinase 9 [K04440; EC 2.7.11.24]
- MAPK8 (102114724): mitogen-activated protein kinase 8 isoform X1 [K04440; EC 2.7.11.24]
- MAPK11 (102109820): mitogen-activated protein kinase 11 [K04441; EC 2.7.11.24]
- MAPK12 (102110009): mitogen-activated protein kinase 12 isoform X2 [K04441; EC 2.7.11.24]
- MAPK13 (102110807): mitogen-activated protein kinase 13 isoform X1 [K04441; EC 2.7.11.24]
- MAPK14 (102111004): mitogen-activated protein kinase 14 isoform X1 [K04441; EC 2.7.11.24]
- CHUK (102107801): inhibitor of nuclear factor kappa-B kinase subunit alpha [K04467; EC 2.7.11.10]
- NFKBIA (102109715): NF-kappa-B inhibitor alpha [K04734]
- RELA (102105891): transcription factor p65 [K04735]
- TBK1 (102112102): serine/threonine-protein kinase TBK1 [K05410; EC 2.7.11.10]
- LOC102105799 (102105799): interferon kappa-like [K05414]
- IFNK (102112315): interferon kappa [K05414]
- 102110728: interferon-like [K05415]
- LOC106628561 (106628561): interferon-like [K05415]
- LOC106628562 (106628562): interferon-like [K05415]
- LOC106628563 (106628563): interferon-like [K05415]
- LOC106628564 (106628564): interferon-like [K05415]
- 102100519: interleukin-12 subunit beta-like [K05425]
- IL12B (102100856): interleukin-12 subunit beta [K05425]
- IKBKB (102100562): inhibitor of nuclear factor kappa-B kinase subunit beta [K07209; EC 2.7.11.10]
- 102113899: NF-kappa-B essential modulator [K07210]
- IKBKE (102105384): inhibitor of nuclear factor kappa-B kinase subunit epsilon isoform X1 [K07211; EC 2.7.11.10]
- ATG12 (102110914): ubiquitin-like protein ATG12 [K08336]
- ATG5 (102112721): autophagy protein 5 isoform X3 [K08339]
- 102100766: ubiquitin carboxyl-terminal hydrolase CYLD-like [K08601; EC 3.4.19.12]
- CYLD (102108525): ubiquitin carboxyl-terminal hydrolase CYLD isoform X1 [K08601; EC 3.4.19.12]
- IRF7 (102105004): interferon regulatory factor 7 [K09447]
- PIN1 (102111797): peptidyl-prolyl cis-trans isomerase NIMA-interacting 1 [K09578; EC 5.2.1.8]
- 102107861: interleukin-8 [K10030]
- 102108052: interleukin-8-like [K10030]
- 102111480: interleukin-8-like [K10030]
- TRIM25 (102100676): E3 ubiquitin\/ISG15 ligase TRIM25 [K10652; EC 2.3.2.27]
- 106628212: E3 ubiquitin/ISG15 ligase TRIM25-like [K10652; EC 2.3.2.27]
- DDX3X (102102450): ATP-dependent RNA helicase DDX3X [K11594; EC 5.6.2.7]
- RIGI (102107316): probable ATP-dependent RNA helicase DDX58 isoform X1 [K12646; EC 5.6.2.6]
- IFIH1 (102107885): interferon-induced helicase C domain-containing protein 1 [K12647; EC 5.6.2.6]
- MAVS (102104929): mitochondrial antiviral-signaling protein [K12648]
- DHX58 (102099724): probable ATP-dependent RNA helicase DHX58 [K12649; EC 5.6.2.6]
- TANK (102106422): TRAF family member-associated NF-kappa-B activator isoform X1 [K12650]
- AZI2 (102111693): 5-azacytidine-induced protein 2 [K12651]
- TBKBP1 (102105965): TANK-binding kinase 1-binding protein [K12652]
- NLRX1 (102113704): NLR family member X1 [K12653]
- STING1 (102108692): stimulator of interferon genes protein [K12654]
- OTUD5 (102100157): OTU domain-containing protein 5 isoform X1 [K12655; EC 3.4.19.12]
- SIKE1 (102110658): suppressor of IKK-epsilon [K12656]
- ADAR (102105960): double-stranded RNA-specific adenosine deaminase isoform X1 [K12968; EC 3.5.4.37]
- ZNFX1 (102101465): NFX1-type zinc finger-containing protein 1 [K27391]
